Valine, leucine and isoleucine degradation in Tsukamurella sputi
Subsystem of 2591848.3 (emmamglass/ProbioticsAndWomensHealth), a genome-scale metabolic model of Tsukamurella sputi. It holds 21 reactions and 59 genes.
The model file names no subsystems; reactions are grouped by the subsystem or pathway that their identifiers have in BiGG, VMH, KEGG or MetaCyc, so a group may be only a fragment of its pathway.
Gene identifiers with a prefix, such as gor:KTR9_2786, appear to be sequence matches in KEGG and can belong to other species.

- Isovaleryl-CoA + FAD <-> Dimethylacryloyl-CoA + FADH2 in the cytosol. Isovaleryl-Coa Dehydrogenase (EC 1.3.8.4, 1.3.99.10, 1.3.99.3), encoded by gor:KTR9_2786 or tsm:ASU32_10010 or tsm:ASU32_15775 or aef:GEV26_09225 or fsl:EJO69_04790 or tsm:ASU32_13975 or tpr:Tpau_1850 or rrs:RoseRS_2972 or rha:RHA1_ro02754 or tsm:ASU32_17225 or rme:Rmet_3727 or gom:D7316_02529 or bsem:WJ12_10885 or bic:LMTR13_05485 or jli:EXU32_13175 or tsm:ASU32_23370 or roa:Pd630_LPD08004 or rpa:RPA1709 or rha:RHA1_ro10306 or fre:Franean1_4497.
- H2O + Dimethylacryloyl-CoA <-> 3-Hydroxyisovaleryl-CoA in the cytosol. Enoyl-Coa Hydratase, 3-Hydroxyisovaleryl-Coa Forming (EC 4.2.1.17), encoded by tsm:ASU32_22320 or tsm:ASU32_05370 or dex:HWD60_13890 or tsm:ASU32_21730 or tsm:ASU32_01915 or tsm:ASU32_21805 or mgo:AFA91_12495 or tsm:ASU32_04610 or tsm:ASU32_23720 or tsm:ASU32_15795 or tsm:ASU32_21860 or tsm:ASU32_23730 or nfa:NFA_42890.
- ATP + H2CO3 + Dimethylacryloyl-CoA -> 3-Methylglutaconyl-CoA + ADP + Phosphate + H+ in the cytosol. Beta-Methylcrotonyl-Coa Carboxylase (EC 6.4.1.4), encoded by tsm:ASU32_04845 or pbf:CFX0092_A2467.
- L-methylmalonyl-CoA <-> D-methylmalonyl-CoA in the cytosol. Methylmalonyl-Coa Epimerase (EC 5.1.99.1), encoded by cni:Calni_1046 or tsm:ASU32_07135.
- Methacrylyl-CoA + H2O <-> (S)-3-Hydroxyisobutyryl-CoA in the cytosol. (S)-3-Hydroxyisobutyryl-CoA hydro-lyase (EC 4.2.1.17), encoded by tsm:ASU32_22320 or tsm:ASU32_05370 or dex:HWD60_13890 or tsm:ASU32_21730 or tsm:ASU32_01915 or tsm:ASU32_21805 or mgo:AFA91_12495 or tsm:ASU32_04610 or tsm:ASU32_23720 or tsm:ASU32_15795 or tsm:ASU32_21860 or tsm:ASU32_23730 or nfa:NFA_42890.
- 2-methyl-3-hydroxy-butyryl-CoA <-> Tiglyl-CoA + H2O in the cytosol. Unsaturated Acyl-Coa Hydratase (EC 4.2.1.17), encoded by tsm:ASU32_22320 or tsm:ASU32_05370 or dex:HWD60_13890 or tsm:ASU32_21730 or tsm:ASU32_01915 or tsm:ASU32_21805 or mgo:AFA91_12495 or tsm:ASU32_04610 or tsm:ASU32_23720 or tsm:ASU32_15795 or tsm:ASU32_21860 or tsm:ASU32_23730 or nfa:NFA_42890.
- L-methylmalonyl-CoA <-> Succinyl-CoA in the cytosol. (R)-Methylmalonyl-Coa Coa-Carbonylmutase (EC 5.4.99.2), encoded by tsm:ASU32_11430 or tsm:ASU32_11435.
- L-Valine + 2-Oxoglutarate <-> 3-Methyl-2-oxobutanoate + L-Glutamate in the cytosol. Valine Transaminase (EC 2.6.1.42, 2.6.1.6), encoded by tsm:ASU32_14900.
- L-Isoleucine + 2-Oxoglutarate <-> 3MOP + L-Glutamate in the cytosol. Isoleucine Transaminase (EC 2.6.1.42), encoded by tsm:ASU32_14900.
- L-Leucine + 2-Oxoglutarate <-> 4MOP + L-Glutamate in the cytosol. BRANCHED-CHAINAMINOTRANSFERLEU-RXN (EC 2.6.1.42, 2.6.1.6, 2.6.1.67), encoded by tsm:ASU32_14900.
- 2-Oxoglutarate + L-3-Amino-isobutyrate <-> L-Glutamate + 3-Oxo-2-methylpropanoate in the cytosol. L-3-Amino-isobutanoate:2-oxoglutarate aminotransferase (EC 2.6.1.22), encoded by tsm:ASU32_00810.
- H2O + NAD + 3-Oxo-2-methylpropanoate <-> NADH + 2 H+ + Methylmalonate in the cytosol. (S)-Methylmalonate semialdehyde:NAD+ oxidoreductase (EC 1.2.1.3), encoded by sld:T261_0279.
- TPP + H+ + 4MOP <-> 3-Methyl-1-hydroxybutyl-TPP + CO2 in the cytosol. 3-methyl-2-oxobutanoate dehydrogenase, 4-Methyl-2-oxopentanoate transforming (EC 1.2.4.4), encoded by stq:Spith_2022.
- TPP + H+ + 3MOP <-> 2-Methyl-1-hydroxybutyl-TPP + CO2 in the cytosol. 3-methyl-2-oxobutanoate dehydrogenase, 3-Methyl-2-oxopentanoate transforming (EC 1.2.4.4), encoded by stq:Spith_2022.
- TPP + H+ + 3-Methyl-2-oxobutanoate <-> CO2 + 2-Methyl-1-hydroxypropyl-TPP in the cytosol. 3-methyl-2-oxobutanoate dehydrogenase (EC 1.2.4.4), encoded by stq:Spith_2022.
- 2-Methyl-1-hydroxypropyl-TPP + Lipoamide <-> TPP + S-(2-Methylpropionyl)-dihydrolipoamide in the cytosol. 3-methyl-2-oxobutanoate dehydrogenase, 2-Methyl-1-hydroxypropyl-ThPP transforming (EC 1.2.4.4), encoded by stq:Spith_2022.
- NAD + 2-methyl-3-hydroxy-butyryl-CoA <-> 2-Methylacetoacetyl-CoA + NADH + H+ in the cytosol. (2S,3S)-3-hydroxy-2-methylbutanoyl-CoA:NAD+ oxidoreductase (EC 1.1.1.178, 1.1.1.35), encoded by tsm:ASU32_01915 or tsm:ASU32_23720 or kim:G3T16_16490.
- CoA + 2-Methylacetoacetyl-CoA <-> Acetyl-CoA + Propionyl-CoA in the cytosol. Acetyl-Coa C-Acyltransferase (EC 2.3.1.16, 2.3.1.9), encoded by tsm:ASU32_23230 or src:M271_13065.
- ATP + Propionyl-CoA + H2CO3 -> D-methylmalonyl-CoA + ADP + Phosphate + H+ in the cytosol. Propionyl-Coa Carboxylase (EC 6.4.1.3), encoded by tsm:ASU32_04850 or tsm:ASU32_17845 or tsm:ASU32_15785 or phw:G7075_10735 or tsm:ASU32_17905.
- (2S)-2-methyl-3-oxopropanoate + NAD + CoA <-> NADH + CO2 + Propionyl-CoA in the cytosol. Methylmalonate-Semialdehyde Dehydrogenase (Acylating) (EC 1.2.1.27), encoded by tpr:Tpau_0842 or tsm:ASU32_15975 or tsm:ASU32_06315.
- (2R)-3-hydroxy-2-methylpropanoate + NAD <-> NADH + H+ + (2S)-2-methyl-3-oxopropanoate in the cytosol. 3-Hydroxy-2-methylpropanoate:NAD+ oxidoreductase (EC 1.1.1.31, 1.1.1.35), encoded by tsm:ASU32_01915 or aprs:BI364_16540 or blut:EW640_11700 or agg:C1N71_08175 or tsm:ASU32_23720 or tsm:ASU32_06325 or slau:SLA_6496.

Genes: gor:KTR9_2786, tsm:ASU32_10010, tsm:ASU32_15775, aef:GEV26_09225, fsl:EJO69_04790, tsm:ASU32_13975, tpr:Tpau_1850, rrs:RoseRS_2972, rha:RHA1_ro02754, tsm:ASU32_17225, rme:Rmet_3727, gom:D7316_02529, bsem:WJ12_10885, bic:LMTR13_05485, jli:EXU32_13175, tsm:ASU32_23370, roa:Pd630_LPD08004, rpa:RPA1709, rha:RHA1_ro10306, fre:Franean1_4497, tsm:ASU32_04850, tsm:ASU32_17845, tsm:ASU32_15785, phw:G7075_10735, tsm:ASU32_17905, cni:Calni_1046, tsm:ASU32_07135, tsm:ASU32_22320, tsm:ASU32_05370, dex:HWD60_13890, tsm:ASU32_21730, tsm:ASU32_01915, tsm:ASU32_21805, mgo:AFA91_12495, tsm:ASU32_04610, tsm:ASU32_23720, tsm:ASU32_15795, tsm:ASU32_21860, tsm:ASU32_23730, nfa:NFA_42890, tpr:Tpau_0842, tsm:ASU32_15975, tsm:ASU32_06315, tsm:ASU32_11430, tsm:ASU32_11435, tsm:ASU32_14900, sld:T261_0279, kim:G3T16_16490, aprs:BI364_16540, blut:EW640_11700, agg:C1N71_08175, tsm:ASU32_06325, slau:SLA_6496, tsm:ASU32_04845, pbf:CFX0092_A2467, stq:Spith_2022, tsm:ASU32_23230, src:M271_13065, tsm:ASU32_00810